Organism: Sphingomonas horti. Proteins placed by automatic annotation (unreviewed entries).

Member: glutathione gamma-glutamate hydrolase (EC 3.4.19.13); gamma-glutamyltransferase (EC 2.3.2.2). Genes: ggt (GON01_03155, A0A6I4IXW0)
  an S-substituted glutathione + H2O = an S-substituted L-cysteinylglycine + L-glutamate [RHEA:59468]
  an N-terminal (5-L-glutamyl)-[peptide] + an alpha-amino acid = 5-L-glutamyl amino acid + an N-terminal L-alpha-aminoacyl-[peptide] [RHEA:23904]
  glutathione + H2O = L-cysteinylglycine + L-glutamate [RHEA:28807]

Pathway: glutathione metabolism (sulfur metabolism) in Sphingomonas horti.
